EMBL GEMs Amycolatopsis australiensis DSM 44671: Glycolysis / Gluconeogenesis
Organism: Amycolatopsis australiensis DSM 44671
21 reactions and 32 genes.
The model file names no subsystems; reactions are grouped by the subsystem or pathway that their identifiers have in BiGG, VMH, KEGG or MetaCyc, so a group may be only a fragment of its pathway.

1. Alcohol dehydrogenase (ethanol, NADP) (ALCD2y), EC 1.1.1.1, 1.1.1.184, 1.1.1.2
   Ethanol + NADP+ ⇌ Acetaldehyde + H+ + NADPH  (cytosol)
   Genes: WP_072474930.1 or WP_072476971.1

2. Enolase (ENO), EC 4.2.1.11
   D-Glycerate 2-phosphate ⇌ H2O + Phosphoenolpyruvate  (cytosol)
   Genes: WP_072476327.1

3. Pyruvate kinase (PYK), EC 2.7.1.40
   ADP + H+ + Phosphoenolpyruvate → ATP + Pyruvate  (cytosol)
   Genes: WP_072480543.1 or WP_072481975.1

4. L-lactate dehydrogenase (LDH_L), EC 1.1.1.27
   L-Lactate + NAD+ ⇌ H+ + NADH + Pyruvate  (cytosol)
   Genes: WP_072478281.1

5. Pyruvate dehydrogenase (PDH), EC 2.3.1.12
   CoA + NAD+ + Pyruvate → Acetyl-CoA + CO2 + NADH  (cytosol)
   Genes: WP_072477175.1 and WP_072480804.1 and WP_072480837.1

6. Fructose-bisphosphate aldolase (FBA), EC 4.1.2.13
   D-Fructose 1,6-bisphosphate ⇌ Dihydroxyacetone phosphate + Glyceraldehyde 3-phosphate  (cytosol)
   Genes: WP_072475542.1

7. Triose-phosphate isomerase (TPI), EC 5.3.1.1
   Dihydroxyacetone phosphate ⇌ Glyceraldehyde 3-phosphate  (cytosol)
   Genes: WP_072477959.1

8. Glyceraldehyde-3-phosphate dehydrogenase (GAPD), EC 1.2.1.59
   Glyceraldehyde 3-phosphate + NAD+ + Phosphate ⇌ 3-Phospho-D-glyceroyl phosphate + H+ + NADH  (cytosol)
   Genes: WP_072477957.1

9. Phosphoglycerate kinase (PGK), EC 2.7.2.3
   3-Phospho-D-glycerate + ATP ⇌ 3-Phospho-D-glyceroyl phosphate + ADP  (cytosol)
   Genes: WP_072477958.1

10. Fructose-bisphosphatase (FBP), EC 3.1.3.11
   D-Fructose 1,6-bisphosphate + H2O → D-Fructose 6-phosphate + Phosphate  (cytosol)
   Genes: WP_072476185.1 or WP_072476423.1

11. Glucose 6 phosphate isomerase (G6PI3), EC 5.3.1.9
   Beta D glucose 6 phosphate ⇌ D-Fructose 6-phosphate  (cytosol)
   Genes: WP_072477964.1

12. Glucose-6-phosphate isomerase (PGI), EC 5.3.1.9
   D-Glucose 6-phosphate ⇌ D-Fructose 6-phosphate  (cytosol)
   Genes: WP_072477964.1

13. Glycine-cleavage complex (GCCc), EC 1.8.1.4
   NAD+ + Dihydrolipolprotein → H+ + NADH + Lipoylprotein  (cytosol)
   Genes: WP_072480803.1 or (WP_072474575.1 and WP_084743130.1)

14. Hexokinase (D-glucose:ATP) (HEX1), EC 2.7.1.2
   ATP + D-Glucose → ADP + D-Glucose 6-phosphate + H+  (cytosol)
   Genes: WP_072476147.1 or WP_072482374.1 or WP_084743274.1

15. PEPCK re (PEPCK_re), EC 4.1.1.32
   GTP + Oxaloacetate → CO2 + GDP + Phosphoenolpyruvate  (cytosol)
   Genes: WP_072475421.1

16. Phosphoglycerate mutase (PGM), EC 5.4.2.12
   D-Glycerate 2-phosphate ⇌ 3-Phospho-D-glycerate  (cytosol)
   Genes: WP_072474897.1 or WP_072474922.1 or WP_072477450.1 or WP_072478300.1 or WP_072481622.1

17. 1,4-alpha-glucan branching enzyme (glycogen -> bglycogen) (GLBRAN2), EC 2.4.1.18
   Glycogen → Branching glycogen  (cytosol)
   Genes: WP_072480416.1

18. Glycogen debranching enzyme (bglycogen -> glycogen) (GLDBRAN2), EC 2.4.1.18
   Branching glycogen → Glycogen  (cytosol)
   Genes: WP_072480423.1

19. Glycogen phosphorylase (GLCP)
   Glycogen + Phosphate → D-Glucose 1-phosphate  (cytosol)
   Genes: WP_072480416.1 or WP_072481266.1

20. Glucose-1-phosphate adenylyltransferase (GLGC), EC 2.7.7.27
   ATP + D-Glucose 1-phosphate + H+ → ADPglucose + Diphosphate  (cytosol)
   Genes: WP_072479133.1

21. Glycogen synthase (ADPGlc) (GLCS1), EC 2.4.1.21
   ADPglucose → ADP + Glycogen + H+  (cytosol)

Genes: WP_072474930.1, WP_072476971.1, WP_072476327.1, WP_072475542.1, WP_072476185.1, WP_072476423.1, WP_072477964.1, WP_072477957.1, WP_072480803.1, WP_072474575.1, WP_084743130.1, WP_072480416.1, WP_072481266.1, WP_072480423.1, WP_072479133.1, WP_072476147.1, WP_072482374.1, WP_084743274.1, WP_072478281.1, WP_072477175.1, WP_072480804.1, WP_072480837.1, WP_072475421.1, WP_072477958.1, WP_072474897.1, WP_072474922.1, WP_072477450.1, WP_072478300.1, WP_072481622.1, WP_072480543.1, WP_072481975.1, WP_072477959.1